Target: WFDC9
Organism: Homo sapiens
Evidence: text mining, prediction, high-throughput screens or automatic expansion of pathway diagrams; not curated as such by hand
Identifier: Q8NEX5
Protein name: Protein WFDC9

Text-mined or predicted regulation:
Transcription factors without a cited paper, each regulates transcription of WFDC9: CEBPA, EGR1, GATA3, HNF4A [PAZAR, DoRothEA confidence D]